Organism: Sinomonas humi. Proteins placed by automatic annotation (unreviewed entries).

Sub-pathway: 1,4-dihydroxy-2-naphthoate from chorismate
Step 2 of 7: 2-succinyl-5-enolpyruvyl-6-hydroxy-3-cyclohexene-1-carboxylic-acid synthase (EC 2.2.1.9). Genes: menD (LK10_00315, A0A0B2APQ5)
  isochorismate + 2-oxoglutarate + H(+) = 5-enolpyruvoyl-6-hydroxy-2-succinyl-cyclohex-3-ene-1-carboxylate + CO2 [RHEA:25593]
Step 4 of 7: o-succinylbenzoate synthase (EC 4.2.1.113). Genes: menC (LK10_00340, A0A0B2AUS4)
  (1R,6R)-6-hydroxy-2-succinyl-cyclohexa-2,4-diene-1-carboxylate = 2-succinylbenzoate + H2O [RHEA:10196]
Step 6 of 7: 1,4-dihydroxy-2-naphthoyl-CoA synthase (EC 4.1.3.36). Genes: menB (LK10_18970, A0A0B2AFZ2)
  2-succinylbenzoyl-CoA + H(+) = 1,4-dihydroxy-2-naphthoyl-CoA + H2O [RHEA:26562]

Pathway: 1,4-dihydroxy-2-naphthoate biosynthesis (quinol/quinone metabolism) in Sinomonas humi.
